L-selenocysteine biosynthesis I (bacteria) in Hypericibacter adhaerens
Subsystem of Hypericibacter-adhaerens (paromita98/RECONSTRUCTION-OF-GENOME-SCALE-METABOLIC-MODEL), a genome-scale metabolic model of Hypericibacter adhaerens. It holds 3 reactions and 3 genes.

1. ATP:selenide, water phosphotransferase (rxn02569_c0), EC 2.7.9.3
   H2O + ATP + Selenide ⇌ Phosphate + 2 H+ + AMP + Selenophosphate  (cytosol)
   Genes: NZ_CP042582_1_1670219_1669179

2. selenophosphate:L-seryl-tRNASec selenium transferase (rxn09244_c0), EC 2.9.1.1
   H+ + Selenophosphate + L-Seryl-tRNA(Sec) ⇌ Phosphate + L-Selenocysteinyl-tRNA(Sec)  (cytosol)
   Genes: NZ_CP042582_1_1677656_1678954

3. L-Serine:tRNA(Ser) ligase (AMP-forming) (rxn06446_c0), EC 6.1.1.11
   ATP + L-Serine + tRNA(Ser) ⇌ PPi + 2 H+ + AMP + L-Seryl-tRNA(Ser)  (cytosol)
   Genes: NZ_CP042582_1_2340080_2341345